L-phenylalanine degradation in Flagellimonas lutaonensis

Class: Amino-acid degradation. Proteins placed by automatic annotation (unreviewed entries).

Other members. Genes: VC82_1908 (A0A0D5YUJ1)
